A KEGG organism pathway
Organism: Streptomyces hygroscopicus subsp. jinggangensis TL01 (Prokaryotes > Bacteria > Actinomycetota > Streptomyces)
Projected from a reference pathway through KEGG orthologs, so not all of it need apply to this organism.

[Reaction sequence 1 (genes listed for only part of it)]
1) Acetyl-CoA <=> Malonyl-CoA. ATP + Acetyl-CoA + HCO3- <=> ADP + Orthophosphate + Malonyl-CoA (R00742, EC 6.4.1.2). Catalysed by acetyl-CoA/propionyl-CoA/long-chain acyl-CoA carboxylase, biotin carboxylase, biotin carboxyl carrier protein: SHJGH_5797.
2) Malonyl-CoA => Malonyl-[acyl-carrier protein]. Malonyl-CoA + Acyl-carrier protein <=> CoA + Malonyl-[acyl-carrier protein] (R01626, EC 2.3.1.39). Catalysed by [acyl-carrier-protein] S-malonyltransferase: SHJGH_1680, SHJGH_3641.
3) From the substrate of step 1: Acetyl-CoA => Acetyl-[acyl-carrier protein]. Reaction R01624. No gene is listed for this step.
4) Acetyl-[acyl-carrier protein] + Malonyl-[acyl-carrier protein] => Acetoacetyl-[acp]. Acetyl-[acyl-carrier protein] + Malonyl-[acyl-carrier protein] <=> Acetoacetyl-[acp] + CO2 + Acyl-carrier protein (R04355, EC 2.3.1.179). Catalysed by 3-oxoacyl-[acyl-carrier-protein] synthase II: SHJGH_1476, SHJGH_3644, SHJGH_5698, SHJGH_5699.
- Alternative to steps 3-4: Acetyl-CoA + Malonyl-[acyl-carrier protein] => Acetoacetyl-[acp]. Acetyl-CoA + Malonyl-[acyl-carrier protein] <=> Acetoacetyl-[acp] + CoA + CO2 (R10707, EC 2.3.1.180). Catalysed by 3-oxoacyl-[acyl-carrier-protein] synthase III: SHJGH_0621, SHJGH_1474, SHJGH_3642, SHJGH_5679, SHJGH_7281.

[Further reactions]
- Acetoacetyl-[acp] <=> (3R)-3-Hydroxybutanoyl-[acyl-carrier protein]. (3R)-3-Hydroxybutanoyl-[acyl-carrier protein] + NADP+ <=> Acetoacetyl-[acp] + NADPH + H+ (R04533, EC 1.1.1.100). Catalysed by 3-oxoacyl-[acyl-carrier protein] reductase: SHJGH_0384, SHJGH_0788, SHJGH_1530, SHJGH_1712, SHJGH_2474, SHJGH_2523, SHJGH_3031, SHJGH_3052, SHJGH_3758, SHJGH_5700.
- But-2-enoyl-[acyl-carrier protein] <=> Butyryl-[acp]. Butyryl-[acp] + NADP+ <=> But-2-enoyl-[acyl-carrier protein] + NADPH + H+ (R04430, EC 1.3.1.104). Catalysed by enoyl-[acyl-carrier protein] reductase III: SHJGH_1027.
- Butyryl-[acp] + Malonyl-[acyl-carrier protein] => 3-Oxohexanoyl-[acp]. Butyryl-[acp] + Malonyl-[acyl-carrier protein] <=> 3-Oxohexanoyl-[acp] + CO2 + Acyl-carrier protein (R04952, EC 2.3.1.179). Catalysed by 3-oxoacyl-[acyl-carrier-protein] synthase II: SHJGH_1476, SHJGH_3644, SHJGH_5698, SHJGH_5699.
- 3-Oxohexanoyl-[acp] <=> (3R)-3-Hydroxyhexanoyl-[acyl-carrier protein]. (3R)-3-Hydroxyhexanoyl-[acyl-carrier protein] + NADP+ <=> 3-Oxohexanoyl-[acp] + NADPH + H+ (R04953, EC 1.1.1.100). Catalysed by 3-oxoacyl-[acyl-carrier protein] reductase: SHJGH_0384, SHJGH_0788, SHJGH_1530, SHJGH_1712, SHJGH_2474, SHJGH_2523, SHJGH_3031, SHJGH_3052, SHJGH_3758, SHJGH_5700.
- trans-Hex-2-enoyl-[acp] <=> Hexanoyl-[acp]. Hexanoyl-[acp] + NADP+ <=> trans-Hex-2-enoyl-[acp] + NADPH + H+ (R04956, EC 1.3.1.104). Catalysed by enoyl-[acyl-carrier protein] reductase III: SHJGH_1027.
- Hexanoyl-[acp] + Malonyl-[acyl-carrier protein] => 3-Oxooctanoyl-[acp]. Hexanoyl-[acp] + Malonyl-[acyl-carrier protein] <=> 3-Oxooctanoyl-[acp] + CO2 + Acyl-carrier protein (R04957, EC 2.3.1.179). Catalysed by 3-oxoacyl-[acyl-carrier-protein] synthase II: SHJGH_1476, SHJGH_3644, SHJGH_5698, SHJGH_5699.
- 3-Oxooctanoyl-[acp] <=> (3R)-3-Hydroxyoctanoyl-[acyl-carrier protein]. (3R)-3-Hydroxyoctanoyl-[acyl-carrier protein] + NADP+ <=> 3-Oxooctanoyl-[acp] + NADPH + H+ (R04536, EC 1.1.1.100). Catalysed by 3-oxoacyl-[acyl-carrier protein] reductase: SHJGH_0384, SHJGH_0788, SHJGH_1530, SHJGH_1712, SHJGH_2474, SHJGH_2523, SHJGH_3031, SHJGH_3052, SHJGH_3758, SHJGH_5700.
- trans-Oct-2-enoyl-[acp] <=> Octanoyl-[acp]. Octanoyl-[acp] + NADP+ <=> trans-Oct-2-enoyl-[acp] + NADPH + H+ (R04959, EC 1.3.1.104). Catalysed by enoyl-[acyl-carrier protein] reductase III: SHJGH_1027.
- Octanoyl-[acp] + Malonyl-[acyl-carrier protein] => 3-Oxodecanoyl-[acp]. Octanoyl-[acp] + Malonyl-[acyl-carrier protein] <=> 3-Oxodecanoyl-[acp] + CO2 + Acyl-carrier protein (R04960, EC 2.3.1.179). Catalysed by 3-oxoacyl-[acyl-carrier-protein] synthase II: SHJGH_1476, SHJGH_3644, SHJGH_5698, SHJGH_5699.
- 3-Oxodecanoyl-[acp] <=> (3R)-3-Hydroxydecanoyl-[acyl-carrier protein]. (3R)-3-Hydroxydecanoyl-[acyl-carrier protein] + NADP+ <=> 3-Oxodecanoyl-[acp] + NADPH (R04534, EC 1.1.1.100). Catalysed by 3-oxoacyl-[acyl-carrier protein] reductase: SHJGH_0384, SHJGH_0788, SHJGH_1530, SHJGH_1712, SHJGH_2474, SHJGH_2523, SHJGH_3031, SHJGH_3052, SHJGH_3758, SHJGH_5700.
- trans-Dec-2-enoyl-[acp] <=> Decanoyl-[acp]. Decanoyl-[acp] + NADP+ <=> trans-Dec-2-enoyl-[acp] + NADPH + H+ (R04962, EC 1.3.1.104). Catalysed by enoyl-[acyl-carrier protein] reductase III: SHJGH_1027.
- Decanoyl-[acp] + Malonyl-[acyl-carrier protein] => 3-Oxododecanoyl-[acp]. Decanoyl-[acp] + Malonyl-[acyl-carrier protein] <=> 3-Oxododecanoyl-[acp] + CO2 + Acyl-carrier protein (R04963, EC 2.3.1.179). Catalysed by 3-oxoacyl-[acyl-carrier-protein] synthase II: SHJGH_1476, SHJGH_3644, SHJGH_5698, SHJGH_5699.
- 3-Oxododecanoyl-[acp] <=> (3R)-3-Hydroxydodecanoyl-[acyl-carrier protein]. (3R)-3-Hydroxydodecanoyl-[acyl-carrier protein] + NADP+ <=> 3-Oxododecanoyl-[acp] + NADPH + H+ (R04964, EC 1.1.1.100). Catalysed by 3-oxoacyl-[acyl-carrier protein] reductase: SHJGH_0384, SHJGH_0788, SHJGH_1530, SHJGH_1712, SHJGH_2474, SHJGH_2523, SHJGH_3031, SHJGH_3052, SHJGH_3758, SHJGH_5700.
- trans-Dodec-2-enoyl-[acp] <=> Dodecanoyl-[acyl-carrier protein]. Dodecanoyl-[acyl-carrier protein] + NADP+ <=> trans-Dodec-2-enoyl-[acp] + NADPH + H+ (R04725, EC 1.3.1.104). Catalysed by enoyl-[acyl-carrier protein] reductase III: SHJGH_1027.
- Dodecanoyl-[acyl-carrier protein] + Malonyl-[acyl-carrier protein] => 3-Oxotetradecanoyl-[acp]. Dodecanoyl-[acyl-carrier protein] + Malonyl-[acyl-carrier protein] <=> 3-Oxotetradecanoyl-[acp] + CO2 + Acyl-carrier protein (R04726, EC 2.3.1.179). Catalysed by 3-oxoacyl-[acyl-carrier-protein] synthase II: SHJGH_1476, SHJGH_3644, SHJGH_5698, SHJGH_5699.
- 3-Oxotetradecanoyl-[acp] <=> (3R)-3-Hydroxytetradecanoyl-[acyl-carrier protein]. (3R)-3-Hydroxytetradecanoyl-[acyl-carrier protein] + NADP+ <=> 3-Oxotetradecanoyl-[acp] + NADPH + H+ (R04566, EC 1.1.1.100). Catalysed by 3-oxoacyl-[acyl-carrier protein] reductase: SHJGH_0384, SHJGH_0788, SHJGH_1530, SHJGH_1712, SHJGH_2474, SHJGH_2523, SHJGH_3031, SHJGH_3052, SHJGH_3758, SHJGH_5700.
- trans-Tetradec-2-enoyl-[acp] <=> Tetradecanoyl-[acp]. Tetradecanoyl-[acp] + NADP+ <=> trans-Tetradec-2-enoyl-[acp] + NADPH + H+ (R04967, EC 1.3.1.104). Catalysed by enoyl-[acyl-carrier protein] reductase III: SHJGH_1027.
- Tetradecanoyl-[acp] + Malonyl-[acyl-carrier protein] => 3-Oxohexadecanoyl-[acp]. Tetradecanoyl-[acp] + Malonyl-[acyl-carrier protein] <=> 3-Oxohexadecanoyl-[acp] + CO2 + Acyl-carrier protein (R04968, EC 2.3.1.179). Catalysed by 3-oxoacyl-[acyl-carrier-protein] synthase II: SHJGH_1476, SHJGH_3644, SHJGH_5698, SHJGH_5699.
- 3-Oxohexadecanoyl-[acp] <=> (3R)-3-Hydroxypalmitoyl-[acyl-carrier protein]. (3R)-3-Hydroxypalmitoyl-[acyl-carrier protein] + NADP+ <=> 3-Oxohexadecanoyl-[acp] + NADPH + H+ (R04543, EC 1.1.1.100). Catalysed by 3-oxoacyl-[acyl-carrier protein] reductase: SHJGH_0384, SHJGH_0788, SHJGH_1530, SHJGH_1712, SHJGH_2474, SHJGH_2523, SHJGH_3031, SHJGH_3052, SHJGH_3758, SHJGH_5700.
- trans-Hexadec-2-enoyl-[acp] <=> Hexadecanoyl-[acp]. Hexadecanoyl-[acp] + NADP+ <=> trans-Hexadec-2-enoyl-[acp] + NADPH + H+ (R04970, EC 1.3.1.104). Catalysed by enoyl-[acyl-carrier protein] reductase III: SHJGH_1027.
- Hexadecanoic acid => Palmitoyl-CoA. ATP + Hexadecanoic acid + CoA <=> AMP + Palmitoyl-CoA + Diphosphate (R01280, EC 6.2.1.3). Catalysed by long-chain-fatty-acid---CoA ligase: SHJGH_0419, SHJGH_0658, SHJGH_1029, SHJGH_1472, SHJGH_1868, SHJGH_2902, SHJGH_3379, SHJGH_3816, SHJGH_3985, SHJGH_5440, SHJGH_7268, SHJGH_7456.
- Acyl-[acyl-carrier protein] + Malonyl-[acyl-carrier protein] => 3-Oxoacyl-[acyl-carrier protein]. Acyl-[acyl-carrier protein] + Malonyl-[acyl-carrier protein] <=> 3-Oxoacyl-[acyl-carrier protein] + CO2 + Acyl-carrier protein (R02768, EC 2.3.1.179). Catalysed by 3-oxoacyl-[acyl-carrier-protein] synthase II: SHJGH_1476, SHJGH_3644, SHJGH_5698, SHJGH_5699.
- 3-Oxoacyl-[acyl-carrier protein] <=> (3R)-3-Hydroxyacyl-[acyl-carrier protein]. (3R)-3-Hydroxyacyl-[acyl-carrier protein] + NADP+ <=> 3-Oxoacyl-[acyl-carrier protein] + NADPH + H+ (R02767, EC 1.1.1.100). Catalysed by 3-oxoacyl-[acyl-carrier protein] reductase: SHJGH_0384, SHJGH_0788, SHJGH_1530, SHJGH_1712, SHJGH_2474, SHJGH_2523, SHJGH_3031, SHJGH_3052, SHJGH_3758, SHJGH_5700.
- trans-2,3-Dehydroacyl-[acyl-carrier protein] <=> Acyl-[acyl-carrier protein]. Acyl-[acyl-carrier protein] + NADP+ <=> trans-2,3-Dehydroacyl-[acyl-carrier protein] + NADPH + H+ (R01404, EC 1.3.1.104). Catalysed by enoyl-[acyl-carrier protein] reductase III: SHJGH_1027.
- Hexadecanoyl-[acp] + Malonyl-[acyl-carrier protein] => 3-Oxostearoyl-[acp]. Hexadecanoyl-[acp] + Malonyl-[acyl-carrier protein] <=> 3-Oxostearoyl-[acp] + Acyl-carrier protein + CO2 (R07762, EC 2.3.1.179). Catalysed by 3-oxoacyl-[acyl-carrier-protein] synthase II: SHJGH_1476, SHJGH_3644, SHJGH_5698, SHJGH_5699.
- 3-Oxostearoyl-[acp] <=> (3R)-3-Hydroxyoctadecanoyl-[acyl-carrier protein]. 3-Oxostearoyl-[acp] + NADPH + H+ <=> (3R)-3-Hydroxyoctadecanoyl-[acyl-carrier protein] + NADP+ (R07763, EC 1.1.1.100). Catalysed by 3-oxoacyl-[acyl-carrier protein] reductase: SHJGH_0384, SHJGH_0788, SHJGH_1530, SHJGH_1712, SHJGH_2474, SHJGH_2523, SHJGH_3031, SHJGH_3052, SHJGH_3758, SHJGH_5700.
- Octadecanoyl-[acyl-carrier protein] => Oleoyl-[acyl-carrier protein]. Octadecanoyl-[acyl-carrier protein] + 2 Reduced ferredoxin + Oxygen + 2 H+ <=> Oleoyl-[acyl-carrier protein] + 2 Oxidized ferredoxin + 2 H2O (R03370, EC 1.14.19.2). Catalysed by acyl-[acyl-carrier protein] desaturase: SHJGH_7376.
- Hexadecanoyl-[acp] => Hexadecenoyl-[acyl-carrier protein]. Hexadecanoyl-[acp] + 2 Reduced ferredoxin + Oxygen + 2 H+ <=> Hexadecenoyl-[acyl-carrier protein] + 2 Oxidized ferredoxin + 2 H2O (R08161, EC 1.14.19.2). Catalysed by acyl-[acyl-carrier protein] desaturase: SHJGH_7376.
- Long-chain fatty acid => Long-chain acyl-CoA. ATP + Long-chain fatty acid + CoA <=> AMP + Diphosphate + Long-chain acyl-CoA (R00390, EC 6.2.1.3). Catalysed by long-chain-fatty-acid---CoA ligase: SHJGH_0419, SHJGH_0658, SHJGH_1029, SHJGH_1472, SHJGH_1868, SHJGH_2902, SHJGH_3379, SHJGH_3816, SHJGH_3985, SHJGH_5440, SHJGH_7268, SHJGH_7456.

[Other genes on the map]
- SHJGH_0141: hypothetical protein [K02078]
- SHJGH_1096: putative nikkomycin biosynthesis protein SanT (bidomain protein) [K02078]
- SHJGH_1477: hypothetical protein [K02078]
- SHJGH_3643: putative acyl carrier protein [K02078]
- SHJGH_5682: phosphopantetheine-binding protein [K02078]
- SHJGH_5697: putative acyl carrier protein [K02078]
- SHJGH_8519: phosphopantetheine-binding protein [K02078]

The pathway described above: Fatty acid biosynthesis - Streptomyces hygroscopicus subsp. jinggangensis TL01
KEGG pathway sho00061
Class: Metabolism > Lipid metabolism

[Modules complete in this genome]
- beta-Oxidation, acyl-CoA synthesis (M00086)
